Fatty acid degradation in Octadecabacter antarcticus 307
Subsystem of Path2Models BMID000000142220, a genome-scale metabolic model of Octadecabacter antarcticus 307. It holds 24 reactions and 15 genes.
The model assigns no subsystems; reactions are grouped by the KEGG pathway of their KEGG reaction, so a group may be only a fragment of its pathway. Arrows are two-way because the pipeline did not curate directions.

- H(+) + NADH(2-) + acetoacetyl-CoA(4-) <=> (S)-3-hydroxybutanoyl-CoA(4-) + NAD(+) in the intracellular. (S)-3-Hydroxybutanoyl-CoA:NAD+ oxidoreductase (EC 1.1.1.157, 1.1.1.211, 1.1.1.35), encoded by OAN307_c36930 or OAN307_c03190. KEGG R01975.
- H2O + crotonoyl-CoA(4-) <=> (S)-3-hydroxybutanoyl-CoA(4-) in the intracellular. (S)-3-Hydroxybutanoyl-CoA hydro-lyase (EC 4.2.1.-, 4.2.1.116, 4.2.1.17, 4.2.1.55), encoded by OAN307_c36930 or OAN307_c48770. KEGG R03026.
- (R)-3-hydroxybutanoyl-CoA(4-) <=> (S)-3-hydroxybutanoyl-CoA(4-) in the intracellular. (S)-3-Hydroxybutanoyl-CoA 3-epimerase (EC 5.1.2.3), encoded by OAN307_c36930. KEGG R03276.
- H(+) + NADH(2-) + 3-oxohexanoyl-CoA <=> (S)-3-hydroxyhexanoyl-CoA + NAD(+) in the intracellular. (S)-hydroxyhexanoyl-CoA:NAD+ oxidoreductase (EC 1.1.1.211, 1.1.1.35), encoded by OAN307_c36930. KEGG R04748.
- H2O + trans-hex-2-enoyl-CoA <=> (S)-3-hydroxyhexanoyl-CoA in the intracellular. (S)-Hydroxyhexanoyl-CoA hydro-lyase (EC 4.2.1.-, 4.2.1.17, 4.2.1.74), encoded by OAN307_c36930. KEGG R04749.
- H(+) + NADH(2-) + 3-oxooctanoyl-CoA <=> (S)-3-hydroxyoctanoyl-CoA + NAD(+) in the intracellular. (S)-hydroxyoctanoyl-CoA:NAD+ oxidoreductase (EC 1.1.1.211, 1.1.1.35), encoded by OAN307_c36930. KEGG R04745.
- H2O + trans-oct-2-enoyl-CoA <=> (S)-3-hydroxyoctanoyl-CoA in the intracellular. (S)-Hydroxyoctanoyl-CoA hydro-lyase (EC 4.2.1.17, 4.2.1.74), encoded by OAN307_c36930. KEGG R04746.
- H(+) + NADH(2-) + 3-oxodecanoyl-CoA <=> (S)-3-hydroxydecanoyl-CoA + NAD(+) in the intracellular. (S)-hydroxydecanoyl-CoA:NAD+ oxidoreductase (EC 1.1.1.211, 1.1.1.35), encoded by OAN307_c36930. KEGG R04743.
- H2O + trans-dec-2-enoyl-CoA <=> (S)-3-hydroxydecanoyl-CoA in the intracellular. (S)-Hydroxydecanoyl-CoA hydro-lyase (EC 4.2.1.17, 4.2.1.74), encoded by OAN307_c36930. KEGG R04744.
- H(+) + NADH(2-) + 3-oxolauroyl-CoA <=> (S)-3-hydroxylauroyl-CoA + NAD(+) in the intracellular. (S)-3-hydroxydodecanoyl-CoA:NAD+ oxidoreductase (EC 1.1.1.211, 1.1.1.35), encoded by OAN307_c36930. KEGG R04741.
- H2O + trans-dodec-2-enoyl-CoA(4-) <=> (S)-3-hydroxylauroyl-CoA in the intracellular. (S)-3-Hydroxydodecanoyl-CoA hydro-lyase (EC 4.2.1.17, 4.2.1.74), encoded by OAN307_c36930. KEGG R04170.
- H(+) + NADH(2-) + aldehyde <=> NAD(+) + a primary alcohol in the intracellular. primary_alcohol:NAD+ oxidoreductase (EC 1.1.1.1, 1.1.1.71), encoded by OAN307_c20620. KEGG R00623, R07326.
- A + dioxygen + a reduced rubredoxin <=> H2O + an oxidized rubredoxin + a primary alcohol in the intracellular. Alkane,reduced-rubredoxin:oxygen 1-oxidoreductase (EC 1.14.15.3), encoded by OAN307_c47130. KEGG R02281.
- H2O + an oxidized rubredoxin + omega-hydroxy fatty acid <=> dioxygen + a reduced rubredoxin + fatty acid anion in the intracellular. Fatty acid,reduced rubredoxin:oxygen oxidoreductase (omega-hydroxylating) (EC 1.14.15.3), encoded by OAN307_c47130. KEGG R01347.
- H2O + an oxidized flavoprotein + omega-hydroxy fatty acid <=> a reduced flavoprotein + dioxygen + fatty acid anion in the intracellular. Fatty acid,reduced-flavoprotein:oxygen oxidoreductase (omega-hydroxylating) (EC 1.14.15.3), encoded by OAN307_c47130. KEGG R01348.
- H(+) + NADH(2-) + 3-oxotetradecanoyl-CoA <=> (S)-3-hydroxytetradecanoyl-CoA + NAD(+) in the intracellular. (S)-3-Hydroxytetradecanoyl-CoA:NAD+ oxidoreductase (EC 1.1.1.211, 1.1.1.35), encoded by OAN307_c36930. KEGG R04739.
- H2O + trans-tetradec-2-enoyl-CoA <=> (S)-3-hydroxytetradecanoyl-CoA in the intracellular. (S)-3-Hydroxytetradecanoyl-CoA hydro-lyase (EC 4.2.1.17, 4.2.1.74), encoded by OAN307_c36930. KEGG R04740.
- H(+) + NADH(2-) + 3-oxopalmitoyl-CoA(4-) <=> NAD(+) + (S)-3-hydroxypalmitoyl-CoA in the intracellular. (S)-3-Hydroxyhexadecanoyl-CoA:NAD+ oxidoreductase (EC 1.1.1.211, 1.1.1.35), encoded by OAN307_c36930. KEGG R04737.
- H2O + (E)-hexadec-2-enoyl-CoA <=> (S)-3-hydroxypalmitoyl-CoA in the intracellular. (S)-3-Hydroxyhexadecanoyl-CoA hydro-lyase (EC 4.2.1.17, 4.2.1.74), encoded by OAN307_c36930. KEGG R04738.
- trans,cis-Lauro-2,6-dienoyl-CoA <=> cis,cis-3,6-Dodecadienoyl-CoA in the intracellular. cis,cis-3,6-Dodecadienoyl-CoA delta3-cis-delta2-trans-isomerase (EC 5.3.3.8), encoded by OAN307_c36930. KEGG R04756.
- CoA + 3-oxohexanoyl-CoA <=> acetyl-CoA(4-) + butanoyl-CoA in the intracellular. butanoyl-CoA:acetyl-CoA C-butanoyltransferase (EC 2.3.1.155, 2.3.1.16, 2.3.1.9), encoded by OAN307_c01600 or OAN307_c07960 or OAN307_c33950 or OAN307_c36920 or OAN307_c47790. KEGG R01177.
- CoA + acetoacetyl-CoA(4-) <=> 2 acetyl-CoA(4-) in the intracellular. Acetyl-CoA:acetyl-CoA C-acetyltransferase (EC 2.3.1.16, 2.3.1.9), encoded by OAN307_c01600 or OAN307_c07960 or OAN307_c33950 or OAN307_c36920 or OAN307_c47790. KEGG R00238.
- H(+) + CO(2) + crotonoyl-CoA(4-) + FADH2 <=> 2 H(+) + glutaryl-CoA(5-) + FAD in the intracellular. Glutaryl-CoA:(acceptor) 2,3-oxidoreductase (decarboxylating) (EC 1.3.8.6, 1.3.99.7), encoded by OAN307_c21520 or OAN307_c23040 or OAN307_c36170. KEGG R02487.
- diphosphate(3-) + AMP + palmitoyl-CoA <=> palmitate + CoA + ATP in the intracellular. Palmitate:CoA ligase (AMP-forming) (EC 6.2.1.12, 6.2.1.3), encoded by OAN307_c34020 or OAN307_c36310. KEGG R01280.